Organism: Aquilegia oxysepala
Source: MapMan bin assignment (PLAZA 5.0)

Protein factor (2):
Aqoxy2G01568, Aqoxy1G01978

Protein factor (1):
Aqoxy3G00063

Protein factor (3):
Aqoxy1G03248, Aqoxy3G02968, Aqoxy5G00737

Protein factor (2):
Aqoxy1G00798 Aqoxy3G03805

MapMan bin: RNA processing > pre-mRNA splicing > U2-type-intron-specific major spliceosome > U4/U6 small nuclear ribonucleoprotein particle (snRNP)
Identifier: 16.2.1.3
Parent bin: RNA processing > pre-mRNA splicing > U2-type-intron-specific major spliceosome
Child terms with annotated genes: RNA processing > pre-mRNA splicing > U2-type-intron-specific major spliceosome > U4/U6 small nuclear ribonucleoprotein particle (snRNP) > protein factor (PRPF3) (2); RNA processing > pre-mRNA splicing > U2-type-intron-specific major spliceosome > U4/U6 small nuclear ribonucleoprotein particle (snRNP) > protein factor (PRPF4) (1); RNA processing > pre-mRNA splicing > U2-type-intron-specific major spliceosome > U4/U6 small nuclear ribonucleoprotein particle (snRNP) > protein factor (PRPF31) (3); RNA processing > pre-mRNA splicing > U2-type-intron-specific major spliceosome > U4/U6 small nuclear ribonucleoprotein particle (snRNP) > protein factor (NHP2L1/SNU13) (2)
